Organism: Certhia familiaris. Proteins placed by automatic annotation (unreviewed entries).

Member: gluconokinase (EC 2.7.1.12). Genes: Idnk (CERFAM_R01218, A0A851SSD8)
  D-gluconate + ATP = 6-phospho-D-gluconate + ADP + H(+) [RHEA:19433]

Pathway: D-gluconate degradation (carbohydrate acid metabolism) in Certhia familiaris.
